A KEGG organism pathway
Organism: Bradyrhizobium brasilense CB627 (Prokaryotes > Bacteria > Alphaproteobacteria > Bradyrhizobium)
The steps and any description are KEGG's general ones. This genome's genes are matched to them by orthology.

Genes
QA636_13000: glycoside hydrolase family 38 C-terminal domain-containing protein [K01191; EC 3.2.1.24]

This pathway is Other glycan degradation - Bradyrhizobium brasilense CB627.
KEGG pathway bbra00511
Class: Metabolism > Glycan biosynthesis and metabolism
